Adenosylcobalamin biosynthesis in Fonticella tunisiensis

Class: Cofactor biosynthesis. Proteins placed by automatic annotation (unreviewed entries).

Sub-pathway: adenosylcobalamin from cob(II)yrinate a,c-diamide
Step 2 of 7: corrinoid adenosyltransferase (EC 2.5.1.17). Genes: EDD71_101109 (A0A4R7KVM1)
  2 cob(II)yrinate a,c diamide + reduced [electron-transfer flavoprotein] + 2 ATP = 2 adenosylcob(III)yrinate a,c-diamide + 2 triphosphate + oxidized [electron-transfer flavoprotein] + 3 H(+) [RHEA:11528]
  2 cob(II)alamin + reduced [electron-transfer flavoprotein] + 2 ATP = 2 adenosylcob(III)alamin + 2 triphosphate + oxidized [electron-transfer flavoprotein] + 3 H(+) [RHEA:28671]
